Heme O biosynthesis in Sphingomonas endophytica

Class: Porphyrin-containing compound metabolism. Proteins placed by automatic annotation (unreviewed entries).

Sub-pathway: heme O from protoheme
Step 1 of 1: heme o synthase (EC 2.5.1.141). Genes: ctaB (NS334_06070, A0A147I631)
  heme b + (2E,6E)-farnesyl diphosphate + H2O = Fe(II)-heme o + diphosphate [RHEA:28070]
